Glycolysis in Temperatibacter marinus NBRC 110045

Genome GCF_031598375.1 (Alphaproteobacteria); 11 of 18 orthologous groups present.

- Glk, Glucokinase (COG0837; EC 2.7.1.2): QGN29_RS01835 (WP_310798954.1, 319 aa), QGN29_RS06810 (WP_310799947.1, 334 aa)
  D-glucose + ATP = D-glucose 6-phosphate + ADP + H(+)
- Pgi, Glucose-6-phosphate isomerase (COG0166; EC 5.3.1.9): QGN29_RS02145 (WP_310799016.1, 425 aa)
  alpha-D-glucose 6-phosphate = beta-D-fructose 6-phosphate
- PfkA, 6-phosphofructokinase, ATP- or PPi-dependent (COG0205; EC 2.7.1.11;EC 2.7.1.90): QGN29_RS10695 (WP_310797849.1, 400 aa)
  beta-D-fructose 6-phosphate + ATP = beta-D-fructose 1,6-bisphosphate + ADP + H(+); beta-D-fructose 6-phosphate + diphosphate = beta-D-fructose 1,6-bisphosphate + phosphate + H(+)
- RbsK, 6-phosphofructokinase, ribokinase family (COG0524; EC 2.7.1.11): QGN29_RS05720 (WP_310799733.1, 343 aa), QGN29_RS06970 (WP_310799978.1, 327 aa)
  beta-D-fructose 6-phosphate + ATP = beta-D-fructose 1,6-bisphosphate + ADP + H(+)
- Fba, Fructose bisphosphate aldolase, class II (COG0191; EC 4.1.2.13): QGN29_RS08645 (WP_310797454.1, 353 aa)
  beta-D-fructose 1,6-bisphosphate = D-glyceraldehyde 3-phosphate + dihydroxyacetone phosphate
- TpiA, Triosephosphate isomerase (COG0149; EC 5.3.1.1): QGN29_RS12480 (WP_310798202.1, 252 aa)
  D-glyceraldehyde 3-phosphate = dihydroxyacetone phosphate
- GapA, Glyceraldehyde-3-phosphate dehydrogenase (COG0057; EC 1.2.1.12): QGN29_RS06440 (WP_310799876.1, 335 aa)
  D-glyceraldehyde 3-phosphate + phosphate + NAD(+) = (2R)-3-phospho-glyceroyl phosphate + NADH + H(+)
- Pgk, 3-phosphoglycerate kinase (COG0126; EC 2.7.2.3): QGN29_RS06430 (WP_310799874.1, 387 aa)
  (2R)-3-phosphoglycerate + ATP = (2R)-3-phospho-glyceroyl phosphate + ADP
- GpmI, Phosphoglycerate mutase, BPG-independent (COG0696; EC 5.4.2.12): QGN29_RS07710 (WP_310797271.1, 509 aa)
  (2R)-2-phosphoglycerate = (2R)-3-phosphoglycerate
- Eno, Enolase (COG0148; EC 4.2.1.11): QGN29_RS12460 (WP_310798198.1, 424 aa)
  (2R)-2-phosphoglycerate = phosphoenolpyruvate + H2O
- PykF, Pyruvate kinase (COG0469; EC 2.7.1.40): QGN29_RS09825 (WP_310797678.1, 484 aa)
  pyruvate + ATP = phosphoenolpyruvate + ADP + H(+)
Not found in this genome: Hxk (COG5026), OxdD (COG2140), Pfk2 (COG4809), Fba1 (COG3588), FbaB (COG1830), GpmA (COG0588), ApgM (COG3635)
